Nucleotide excision repair - Scophthalmus maximus (turbot)
KEGG pathway smau03420
Organism: Scophthalmus maximus (turbot) (Eukaryotes > Animals > Fishes > other Teleostei)
The steps and any description are KEGG's general ones. This genome's genes are matched to them by orthology.
Class: Genetic Information Processing > Replication and repair

[Genes]
cdk7 (118314313): cyclin-dependent kinase 7 [K02202; EC 2.7.11.22, 2.7.11.23]
pole (118313698): DNA polymerase epsilon catalytic subunit A [K02324; EC 2.7.7.7]
pole2 (118285649): DNA polymerase epsilon subunit 2 [K02325; EC 2.7.7.7]
pold1 (118288591): DNA polymerase delta catalytic subunit [K02327; EC 2.7.7.7]
pold2 (118313607): DNA polymerase delta subunit 2 [K02328]
polr2a (118318013): DNA-directed RNA polymerase II subunit RPB1 [K03006; EC 2.7.7.6]
polr2l (118302357): DNA-directed RNA polymerases I, II, and III subunit RPABC5 [K03007]
polr2j (118309109): DNA-directed RNA polymerase II subunit RPB11-a isoform X1 [K03008]
polr2k (118292189): DNA-directed RNA polymerases I, II, and III subunit RPABC4 [K03009]
polr2b (118319603): DNA-directed RNA polymerase II subunit RPB2 isoform X1 [K03010; EC 2.7.7.6]
polr2c (118314710): DNA-directed RNA polymerase II subunit RPB3 [K03011]
polr2d (118298868): DNA-directed RNA polymerase II subunit RPB4 isoform X1 [K03012]
polr2eb (118318583): DNA-directed RNA polymerases I, II, and III subunit RPABC1 [K03013]
polr2f (118288658): DNA-directed RNA polymerases I, II, and III subunit RPABC2 [K03014]
polr2g (118318980): DNA-directed RNA polymerase II subunit RPB7 [K03015]
polr2h (118318282): DNA-directed RNA polymerases I, II, and III subunit RPABC3 [K03016]
polr2i (118299078): DNA-directed RNA polymerase II subunit RPB9 [K03017]
gtf2h1 (118315257): general transcription factor IIH subunit 1 [K03141]
gtf2h2 (118313879): general transcription factor IIH subunit 2 [K03142]
gtf2h3 (118313670): general transcription factor IIH subunit 3 isoform X1 [K03143]
gtf2h4 (118310904): general transcription factor IIH subunit 4 isoform X1 [K03144]
pold3 (118311399): DNA polymerase delta subunit 3 isoform X1 [K03504]
pold4 (118312478): DNA polymerase delta subunit 4 isoform X1 [K03505]
pole4 (118318622): DNA polymerase epsilon subunit 4 [K03506; EC 2.7.7.7]
rbx1 (118289065): E3 ubiquitin-protein ligase RBX1 [K03868; EC 2.3.2.32]
pcna (118314249): proliferating cell nuclear antigen [K04802]
ccnh (118313906): cyclin-H [K06634]
rpa1 (118299542): replication protein A 70 kDa DNA-binding subunit isoform X1 [K07466]
118300822: replication protein A 70 kDa DNA-binding subunit isoform X1 [K07466]
ddb2 (118314907): DNA damage-binding protein 2 isoform X1 [K10140]
ercc8 (118313422): DNA excision repair protein ERCC-8 [K10570]
cul4a (118302535): cullin-4A [K10609]
cul4b (118319953): cullin-4B [K10609]
ddb1 (118301961): DNA damage-binding protein 1 [K10610]
rpa2 (118300019): replication protein A 32 kDa subunit isoform X1 [K10739]
118310934: replication protein A 32 kDa subunit-like isoform X1 [K10739]
rpa3 (118291656): replication protein A 14 kDa subunit [K10740]
lig1 (118310345): DNA ligase 1 [K10747; EC 6.5.1.1, 6.5.1.6, 6.5.1.7]
rfc1 (118311951): replication factor C subunit 1 isoform X1 [K10754]
rfc2 (118316267): replication factor C subunit 2 isoform X1 [K10755]
rfc4 (118318352): replication factor C subunit 4 [K10755]
rfc3 (118300747): replication factor C subunit 3 isoform X1 [K10756]
rfc5 (118313977): replication factor C subunit 5 [K10756]
xpc (118317120): DNA repair protein complementing XP-C cells isoform X1 [K10838]
rad23b (118285600): UV excision repair protein RAD23 homolog B [K10839]
rad23aa (118288701): RAD23 homolog A, nucleotide excision repair protein a isoform X1 [K10839]
rad23ab (118318041): RAD23 homolog A, nucleotide excision repair protein b isoform X1 [K10839]
cetn2 (118319346): caltractin isoform X1 [K10840]
ercc6 (118283647): DNA excision repair protein ERCC-6 [K10841]
mnat1 (118285842): CDK-activating kinase assembly factor MAT1 isoform X2 [K10842]
ercc3 (118302593): general transcription and DNA repair factor IIH helicase subunit XPB [K10843; EC 5.6.2.4]
ercc2 (118299791): general transcription and DNA repair factor IIH helicase subunit XPD [K10844; EC 5.6.2.3]
gtf2h5 (118290286): general transcription factor IIH subunit 5 [K10845]
ercc5 (118302820): DNA excision repair protein ERCC-5 [K10846]
xpa (118312163): DNA repair protein complementing XP-A cells [K10847]
ercc4 (118287925): DNA repair endonuclease XPF [K10848; EC 3.1.-.-]
ercc1 (118283203): DNA excision repair protein ERCC-1 [K10849]
polr2m (118302384): DNA-directed RNA polymerase II subunit GRINL1A [K21987]
uvssa (118319959): UV-stimulated scaffold protein A isoform X1 [K23720]
